Pyrimidine metabolism in Ehrlichia minasensis UFMG EV
Subsystem of EMBL GEMs Ehrlichia minasensis UFMG EV, a genome-scale metabolic model of Ehrlichia minasensis UFMG EV. It holds 5 reactions and 2 genes.
The model file names no subsystems; reactions are grouped by the subsystem or pathway that their identifiers have in BiGG, VMH, KEGG or MetaCyc, so a group may be only a fragment of its pathway.

1. DCMP deaminase (DCMPDA), EC 3.5.4.12
   DCMP + H+ + H2O ⇌ DUMP + Ammonium  (cytosol)

2. Thymidylate synthase (FAD dependent) (TMDS3), EC 2.1.1.148
   DUMP + H+ + 5,10-Methylenetetrahydrofolate + Nicotinamide adenine dinucleotide phosphate - reduced → DTMP + Nicotinamide adenine dinucleotide phosphate + 5,6,7,8-Tetrahydrofolate  (cytosol)
   Genes: WP_045171082.1

3. DCTP deaminase (DCTPD2), EC 3.5.4.13
   CTP + H+ + H2O → Ammonium + UTP  (cytosol)
   Genes: WP_045171036.1

4. Pyruvate kinase(5) (PYK5), EC 2.7.1.40
   H+ + IDP + Phosphoenolpyruvate → ITP + Pyruvate  (cytosol)

5. Pyrimidine-nucleoside phosphorylase (cytosine) (PYNP1), EC 2.4.2.2
   Cytosine + Alpha-D-Ribose 1-phosphate → Cytidine + Phosphate  (cytosol)